One subsystem of EMBL GEMs Chitinivibrio alkaliphilus ACht1, a genome-scale metabolic model of Chitinivibrio alkaliphilus ACht1: 106 reactions and 12 genes.
The model file names no subsystems; reactions are grouped by the subsystem or pathway that their identifiers have in BiGG, VMH, KEGG or MetaCyc, so a group may be only a fragment of its pathway.

- 2-Acyl-sn-glycero-3-phosphoethanolamine (n-C16:0) + ATP + Hexadecanoate (n-C16:0) → AMP + Phosphatidylethanolamine (dihexadecanoyl, n-C16:0) + Diphosphate in the cytosol. 2-acyl-glycerophospho-ethanolamine acyltransferase (n-C16:0) (EC 2.3.1.40), encoded by WP_022636318.1.
- 2-Acyl-sn-glycero-3-phosphoglycerol (n-C16:0) + ATP + Hexadecanoate (n-C16:0) → AMP + Phosphatidylglycerol (dihexadecanoyl, n-C16:0) + Diphosphate in the cytosol. 2-acyl-glycerophospho-glycerol acyltransferase (n-C16:0), encoded by WP_022636318.1.
- Dodecanoyl-ACP (n-C12:0ACP) + H+ + Phosphate → Acyl carrier protein + Dodecanoly-phosphate (n-C12:0) in the cytosol. Acyl-(acyl carrier protein):phosphate acyltransferase (C12:0), encoded by WP_022636239.1 or (WP_022636235.1 and WP_022636239.1).
- Dodecanoly-phosphate (n-C12:0) + H2O → Dodecanoate (n-C12:0) + 2 H+ + Phosphate in the cytosol. Acylphosphatase (C12:0), no gene assigned.
- 2-Acyl-sn-glycero-3-phosphoethanolamine (n-C12:0) + ATP + Dodecanoate (n-C12:0) → AMP + Phosphatidylethanolamine (didodecanoyl, n-C12:0) + Diphosphate in the cytosol. 2-acyl-glycerophospho-ethanolamine acyltransferase (n-C12:0), encoded by WP_022636318.1.
- 2-Acyl-sn-glycero-3-phosphoglycerol (n-C12:0) + ATP + Dodecanoate (n-C12:0) → AMP + Phosphatidylglycerol (didodecanoyl, n-C12:0) + Diphosphate in the cytosol. 2-acyl-glycerophospho-glycerol acyltransferase (n-C12:0), encoded by WP_022636318.1.
- H+ + Myristoyl-ACP (n-C14:0ACP) + Phosphate → Acyl carrier protein + Tetradecanoyl-phosphate (n-C14:0) in the cytosol. Acyl-(acyl carrier protein):phosphate acyltransferase (C14:0), encoded by WP_022636239.1 or (WP_022636235.1 and WP_022636239.1).
- H2O + Tetradecanoyl-phosphate (n-C14:0) → 2 H+ + Phosphate + Tetradecanoate (n-C14:0) in the cytosol. Acylphosphatase (C14:0), no gene assigned.
- 2-Acyl-sn-glycero-3-phosphoethanolamine (n-C14:0) + ATP + Tetradecanoate (n-C14:0) → AMP + Phosphatidylethanolamine (ditetradecanoyl, n-C14:0) + Diphosphate in the cytosol. 2-acyl-glycerophospho-ethanolamine acyltransferase (n-C14:0), encoded by WP_022636318.1.
- 2-Acyl-sn-glycero-3-phosphoglycerol (n-C14:0) + ATP + Tetradecanoate (n-C14:0) → AMP + Phosphatidylglycerol (ditetradecanoyl, n-C14:0) + Diphosphate in the cytosol. 2-acyl-glycerophospho-glycerol acyltransferase (n-C14:0), encoded by WP_022636318.1.
- H+ + Phosphate + Cis-tetradec-7-enoyl-[acyl-carrier protein] (n-C14:1) → Acyl carrier protein + Tetradecanoyl-phosphate (n-C14:1) in the cytosol. Acyl-(acyl carrier protein):phosphate acyltransferase (C14:1), encoded by WP_022636239.1 or (WP_022636235.1 and WP_022636239.1).
- Glycerol 3-phosphate + Tetradecanoyl-phosphate (n-C14:1) → 1-tetradec-7-enoyl-sn-glycerol 3-phosphate + H+ + Phosphate in the cytosol. Acyl-phosphate:glycerol-3-phosphate acyltransferase (C14:1), no gene assigned.
- 1-tetradec-7-enoyl-sn-glycerol 3-phosphate + Cis-tetradec-7-enoyl-[acyl-carrier protein] (n-C14:1) → Acyl carrier protein + 1,2-ditetradec-7-enoyl-sn-glycerol 3-phosphate in the cytosol. 1-tetradec-7-enoyl-sn-glycerol 3-phosphate O-acyltransferase (n-C14:1) (EC 2.3.1.51), no gene assigned.
- CTP + H+ + 1,2-ditetradec-7-enoyl-sn-glycerol 3-phosphate → CDP-1,2-ditetradec-7-enoylglycerol + Diphosphate in the cytosol. CDP-diacylglycerol synthetase (n-C14:1) (EC 2.7.7.41), encoded by WP_081697966.1.
- CDP-1,2-ditetradec-7-enoylglycerol + Glycerol 3-phosphate → CMP + H+ + Phosphatidylglycerophosphate (ditetradec-7-enoyl, n-C14:1) in the cytosol. Phosphatidylglycerol synthase (n-C14:1), encoded by WP_081697985.1.
- H2O + Phosphatidylglycerophosphate (ditetradec-7-enoyl, n-C14:1) → Phosphatidylglycerol (ditetradec-7-enoyl, n-C14:1) + Phosphate in the cytosol. Phosphatidylglycerol phosphate phosphatase (n-C14:1), encoded by WP_081698076.1.
- H+ + Cis-hexadec-9-enoyl-[acyl-carrier protein] (n-C16:1) + Phosphate → Acyl carrier protein + Hexadecanoyl-phosphate (n-C16:1) in the cytosol. Acyl-(acyl carrier protein):phosphate acyltransferase (C16:1), encoded by WP_022636239.1 or (WP_022636235.1 and WP_022636239.1).
- H2O + Hexadecanoyl-phosphate (n-C16:1) → 2 H+ + Hexadecenoate (n-C16:1) + Phosphate in the cytosol. Acylphosphatase (C16:1), no gene assigned.
- H+ + Octadecanoyl-ACP (n-C18:0ACP) + Phosphate → Acyl carrier protein + Octadecanoyl-phosphate (n-C18:0) in the cytosol. Acyl-(acyl carrier protein):phosphate acyltransferase (C18:0), encoded by WP_022636239.1 or (WP_022636235.1 and WP_022636239.1).
- H2O + Octadecanoyl-phosphate (n-C18:0) → 2 H+ + Octadecanoate (n-C18:0) + Phosphate in the cytosol. Acylphosphatase (C18:0), no gene assigned.
- 2-Acyl-sn-glycero-3-phosphoethanolamine (n-C18:0) + ATP + Octadecanoate (n-C18:0) → AMP + Phosphatidylethanolamine (dioctadecanoyl, n-C18:0) + Diphosphate in the cytosol. 2-acyl-glycerophospho-ethanolamine acyltransferase (n-C18:0) (EC 2.3.1.40), encoded by WP_022636318.1.
- 2-Acyl-sn-glycero-3-phosphoglycerol (n-C18:0) + ATP + Octadecanoate (n-C18:0) → AMP + Phosphatidylglycerol (dioctadecanoyl, n-C18:0) + Diphosphate in the cytosol. 2-acyl-glycerophospho-glycerol acyltransferase (n-C18:0), encoded by WP_022636318.1.
- H+ + Cis-octadec-11-enoyl-[acyl-carrier protein] (n-C18:1) + Phosphate → Acyl carrier protein + Octadecanoyl-phosphate (n-C18:1) in the cytosol. Acyl-(acyl carrier protein):phosphate acyltransferase (C18:1), encoded by WP_022636239.1 or (WP_022636235.1 and WP_022636239.1).
- H2O + Octadecanoyl-phosphate (n-C18:1) → 2 H+ + Octadecenoate (n-C18:1) + Phosphate in the cytosol. Acylphosphatase (C18:1), no gene assigned.
- 2-Acyl-sn-glycero-3-phosphoethanolamine (n-C18:1) + ATP + Octadecenoate (n-C18:1) → AMP + Phosphatidylethanolamine (dioctadec-11-enoyl, n-C18:1) + Diphosphate in the cytosol. 2-acyl-glycerophospho-ethanolamine acyltransferase (n-C18:1), encoded by WP_022636318.1.
- 2-Acyl-sn-glycero-3-phosphoglycerol (n-C18:1) + ATP + Octadecenoate (n-C18:1) → AMP + Phosphatidylglycerol (dioctadec-11-enoyl, n-C18:1) + Diphosphate in the cytosol. 2-acyl-glycerophospho-glycerol acyltransferase (n-C18:1), encoded by WP_022636318.1.
- 1,2-Diacyl-sn-glycerol (dihexadec-9-enoyl, n-C16:1) + ATP → ADP + H+ + 1,2-dihexadec-9-enoyl-sn-glycerol 3-phosphate in the cytosol. Diacylglycerol kinase (n-C16:1), no gene assigned.
- CTP + H+ + 1,2-dihexadec-9-enoyl-sn-glycerol 3-phosphate → CDP-1,2-dihexadec-9-enoylglycerol + Diphosphate in the cytosol. CDP-diacylglycerol synthetase (n-C16:1) (EC 2.7.7.41), encoded by WP_081697966.1 or WP_081697989.1.
- CDP-1,2-dihexadec-9-enoylglycerol + Glycerol 3-phosphate → CMP + H+ + Phosphatidylglycerophosphate (dihexadec-9-enoyl, n-C16:1) in the cytosol. Phosphatidylglycerol synthase (n-C16:1) (EC 2.7.8.5), encoded by WP_081697985.1.
- H2O + Phosphatidylglycerophosphate (dihexadec-9-enoyl, n-C16:1) → Phosphatidylglycerol (dihexadec-9-enoyl, n-C16:1) + Phosphate in the cytosol. Phosphatidylglycerol phosphate phosphatase (n-C16:1) (EC 3.1.3.27), encoded by WP_081698076.1.
- CDP-1,2-dihexadec-9-enoylglycerol + L-Serine → CMP + H+ + Phosphatidylserine (dihexadec-9-enoyl, n-C16:1) in the cytosol. Phosphatidylserine syntase (n-C16:1) (EC 2.7.8.8), no gene assigned.
- H+ + Phosphatidylserine (dihexadec-9-enoyl, n-C16:1) → CO2 + Phosphatidylethanolamine (dihexadec-9enoyl, n-C16:1) in the cytosol. Phosphatidylserine decarboxylase (n-C16:1) (EC 4.1.1.65), no gene assigned.
- 2-Acyl-sn-glycero-3-phosphoethanolamine (n-C16:1) + H2O → Sn-Glycero-3-phosphoethanolamine + H+ + Hexadecenoate (n-C16:1) in the cytosol. Lysophospholipase L2 (2-acylglycerophosphoethanolamine, n-C16:1), no gene assigned.
- Sn-Glycero-3-phosphoethanolamine + H2O → Ethanolamine + Glycerol 3-phosphate + H+ in the cytosol. Glycerophosphodiester phosphodiesterase (Glycerophosphoethanolamine) (EC 3.1.4.46), encoded by WP_022637413.1.
- Dodecanoyl-ACP (n-C12:0ACP) + Glycerol 3-phosphate → 1-dodecanoyl-sn-glycerol 3-phosphate + Acyl carrier protein in the cytosol. Glycerol-3-phosphate acyltransferase (C12:0) (EC 2.3.1.15), encoded by WP_022636129.1 or WP_022636239.1.
- 1-dodecanoyl-sn-glycerol 3-phosphate + Dodecanoyl-ACP (n-C12:0ACP) → Acyl carrier protein + 1,2-didodecanoyl-sn-glycerol 3-phosphate in the cytosol. 1-tetradecanoyl-sn-glycerol 3-phosphate O-acyltransferase (n-C12:0) (EC 2.3.1.51), encoded by WP_022636366.1.
- CTP + H+ + 1,2-didodecanoyl-sn-glycerol 3-phosphate → CDP-1,2-didodecanoylglycerol + Diphosphate in the cytosol. CDP-diacylglycerol synthetase (n-C12:0) (EC 2.7.7.41), encoded by WP_081697966.1 or WP_081697989.1.
- CDP-1,2-didodecanoylglycerol + Glycerol 3-phosphate → CMP + H+ + Phosphatidylglycerophosphate (didodecanoyl, n-C12:0) in the cytosol. Phosphatidylglycerol synthase (n-C12:0) (EC 2.7.8.5), encoded by WP_081697985.1.
- H2O + Phosphatidylglycerophosphate (didodecanoyl, n-C12:0) → Phosphatidylglycerol (didodecanoyl, n-C12:0) + Phosphate in the cytosol. Phosphatidylglycerol phosphate phosphatase (n-C14:0) (EC 3.1.3.27), encoded by WP_081698076.1.
- Glycerol 3-phosphate + Myristoyl-ACP (n-C14:0ACP) → 1-tetradecanoyl-sn-glycerol 3-phosphate + Acyl carrier protein in the cytosol. Glycerol-3-phosphate acyltransferase (C14:0) (EC 2.3.1.15), encoded by WP_022636239.1.
- 1-tetradecanoyl-sn-glycerol 3-phosphate + Myristoyl-ACP (n-C14:0ACP) → Acyl carrier protein + 1,2-ditetradecanoyl-sn-glycerol 3-phosphate in the cytosol. 1-tetradecanoyl-sn-glycerol 3-phosphate O-acyltransferase (n-C14:0) (EC 2.3.1.51), encoded by WP_022636366.1.
- CTP + H+ + 1,2-ditetradecanoyl-sn-glycerol 3-phosphate → CDP-1,2-ditetradecanoylglycerol + Diphosphate in the cytosol. CDP-diacylglycerol synthetase (n-C14:0) (EC 2.7.7.41), encoded by WP_081697966.1 or WP_081697989.1.
- CDP-1,2-ditetradecanoylglycerol + Glycerol 3-phosphate → CMP + H+ + Phosphatidylglycerophosphate (ditetradecanoyl, n-C14:0) in the cytosol. Phosphatidylglycerol synthase (n-C14:0), encoded by WP_081697985.1.
- H2O + Phosphatidylglycerophosphate (ditetradecanoyl, n-C14:0) → Phosphatidylglycerol (ditetradecanoyl, n-C14:0) + Phosphate in the cytosol. Phosphatidylglycerol phosphate phosphatase (n-C14:0), encoded by WP_081698076.1.
- Glycerol 3-phosphate + Palmitoyl-ACP (n-C16:0ACP) → 1-hexadecanoyl-sn-glycerol 3-phosphate + Acyl carrier protein in the cytosol. Glycerol-3-phosphate acyltransferase (C16:0) (EC 2.3.1.15), encoded by WP_022636129.1 or WP_022636239.1.
- 1-hexadecanoyl-sn-glycerol 3-phosphate + Palmitoyl-ACP (n-C16:0ACP) → Acyl carrier protein + 1,2-dihexadecanoyl-sn-glycerol 3-phosphate in the cytosol. 1-hexadecanoyl-sn-glycerol 3-phosphate O-acyltransferase (n-C16:0) (EC 2.3.1.51), encoded by WP_022636366.1 or WP_081697975.1.
- CTP + H+ + 1,2-dihexadecanoyl-sn-glycerol 3-phosphate → CDP-1,2-dihexadecanoylglycerol + Diphosphate in the cytosol. CDP-diacylglycerol synthetase (n-C16:0) (EC 2.7.7.41), encoded by WP_081697966.1 or WP_081697989.1.
- CDP-1,2-dihexadecanoylglycerol + Glycerol 3-phosphate → CMP + H+ + Phosphatidylglycerophosphate (dihexadecanoyl, n-C16:0) in the cytosol. Phosphatidylglycerol synthase (n-C16:0) (EC 2.7.8.5), encoded by WP_081697985.1.
- Glycerol 3-phosphate + Cis-hexadec-9-enoyl-[acyl-carrier protein] (n-C16:1) → 1-hexadec-9-enoyl-sn-glycerol 3-phosphate + Acyl carrier protein in the cytosol. Glycerol-3-phosphate acyltransferase (C16:1) (EC 2.3.1.15), encoded by WP_022636129.1 or WP_022636239.1.
- 1-hexadec-9-enoyl-sn-glycerol 3-phosphate + Cis-hexadec-9-enoyl-[acyl-carrier protein] (n-C16:1) → Acyl carrier protein + 1,2-dihexadec-9-enoyl-sn-glycerol 3-phosphate in the cytosol. 1-hexadec-7-enoyl-sn-glycerol 3-phosphate O-acyltransferase (n-C16:1) (EC 2.3.1.51), encoded by WP_022636366.1 or WP_081697975.1.
- Glycerol 3-phosphate + Octadecanoyl-ACP (n-C18:0ACP) → 1-octadecanoyl-sn-glycerol 3-phosphate + Acyl carrier protein in the cytosol. Glycerol-3-phosphate acyltransferase (C18:0) (EC 2.3.1.15), encoded by WP_022636129.1 or WP_022636239.1.
- 1-octadecanoyl-sn-glycerol 3-phosphate + Octadecanoyl-ACP (n-C18:0ACP) → Acyl carrier protein + 1,2-dioctadecanoyl-sn-glycerol 3-phosphate in the cytosol. 1-octadecanoyl-sn-glycerol 3-phosphate O-acyltransferase (n-C18:0) (EC 2.3.1.51), encoded by WP_022636366.1 or WP_081697975.1.
- CTP + H+ + 1,2-dioctadecanoyl-sn-glycerol 3-phosphate → CDP-1,2-dioctadecanoylglycerol + Diphosphate in the cytosol. CDP-diacylglycerol synthetase (n-C18:0) (EC 2.7.7.41), encoded by WP_081697966.1 or WP_081697989.1.
- CDP-1,2-dioctadecanoylglycerol + Glycerol 3-phosphate → CMP + H+ + Phosphatidylglycerophosphate (dioctadecanoyl, n-C18:0) in the cytosol. Phosphatidylglycerol synthase (n-C18:0) (EC 2.7.8.5), encoded by WP_081697985.1.
- Glycerol 3-phosphate + Cis-octadec-11-enoyl-[acyl-carrier protein] (n-C18:1) → 1-octadec-11-enoyl-sn-glycerol 3-phosphate + Acyl carrier protein in the cytosol. Glycerol-3-phosphate acyltransferase (C18:1) (EC 2.3.1.15), encoded by WP_022636129.1 or WP_022636239.1.
- 1-octadec-11-enoyl-sn-glycerol 3-phosphate + Cis-octadec-11-enoyl-[acyl-carrier protein] (n-C18:1) → Acyl carrier protein + 1,2-dioctadec-11-enoyl-sn-glycerol 3-phosphate in the cytosol. 1-octadec-7-enoyl-sn-glycerol 3-phosphate O-acyltransferase (n-C18:1) (EC 2.3.1.51), encoded by WP_022636366.1 or WP_081697975.1.
- CTP + H+ + 1,2-dioctadec-11-enoyl-sn-glycerol 3-phosphate → CDP-1,2-dioctadec-11-enoylglycerol + Diphosphate in the cytosol. CDP-diacylglycerol synthetase (n-C18:1) (EC 2.7.7.41), encoded by WP_081697966.1 or WP_081697989.1.
- CDP-1,2-dioctadec-11-enoylglycerol + Glycerol 3-phosphate → CMP + H+ + Phosphatidylglycerophosphate (dioctadec-11-enoyl, n-C18:1) in the cytosol. Phosphatidylglycerol synthase (n-C18:1) (EC 2.7.8.5), encoded by WP_081697985.1.
- H2O + Phosphatidylglycerophosphate (dioctadec-11-enoyl, n-C18:1) → Phosphatidylglycerol (dioctadec-11-enoyl, n-C18:1) + Phosphate in the cytosol. Phosphatidylglycerol phosphate phosphatase (n-C18:1) (EC 3.1.3.27), encoded by WP_081698076.1.
- Glycerol 3-phosphate + NAD+ ⇌ Dihydroxyacetone phosphate + H+ + NADH in the cytosol. Glycerol-3-phosphate dehydrogenase (NAD) (EC 1.1.1.94), encoded by WP_022637242.1.
- 2-Acyl-sn-glycero-3-phosphoglycerol (n-C12:0) + H2O → Dodecanoate (n-C12:0) + Glycerophosphoglycerol + H+ in the cytosol. Lysophospholipase L2 (2-acylglycerophosphoglycerol, n-C12:0), no gene assigned.
- Glycerophosphoglycerol + H2O → Glycerol + Glycerol 3-phosphate + H+ in the cytosol. Glycerophosphodiester phosphodiesterase (Glycerophosphoglycerol) (EC 3.1.4.46), encoded by WP_022637413.1.
- 2-Acyl-sn-glycero-3-phosphoglycerol (n-C14:0) + H2O → Glycerophosphoglycerol + H+ + Tetradecanoate (n-C14:0) in the cytosol. Lysophospholipase L2 (2-acylglycerophosphoglycerol, n-C14:0), no gene assigned.
- 2-Acyl-sn-glycero-3-phosphoglycerol (n-C14:1) + H2O → Glycerophosphoglycerol + H+ + Tetradecenoate (n-C14:1) in the cytosol. Lysophospholipase L2 (2-acylglycerophosphoglycerol, n-C14:1), no gene assigned.
- 2-Acyl-sn-glycero-3-phosphoethanolamine (n-C14:1) + ATP + Tetradecenoate (n-C14:1) → AMP + Phosphatidylethanolamine (ditetradec-7-enoyl, n-C14:1) + Diphosphate in the cytosol. 2-acyl-glycerophospho-ethanolamine acyltransferase (n-C14:1), encoded by WP_022636318.1.
- 2-Acyl-sn-glycero-3-phosphoglycerol (n-C14:1) + ATP + Tetradecenoate (n-C14:1) → AMP + Phosphatidylglycerol (ditetradec-7-enoyl, n-C14:1) + Diphosphate in the cytosol. 2-acyl-glycerophospho-glycerol acyltransferase (n-C14:1), encoded by WP_022636318.1.
- 2-Acyl-sn-glycero-3-phosphoglycerol (n-C18:1) + H2O → Glycerophosphoglycerol + H+ + Octadecenoate (n-C18:1) in the cytosol. Lysophospholipase L2 (2-acylglycerophosphoglycerol, n-C18:1), no gene assigned.
- H2O + Phosphatidylglycerophosphate (didodecanoyl, n-C12:0) → Phosphatidylglycerol (didodecanoyl, n-C12:0) + Phosphate in the periplasm. Phosphatidylglycerol phosphate phosphatase (periplasm, n-C14:0) (EC 3.1.3.27), encoded by WP_081698076.1.
- H2O + Phosphatidylglycerol (didodecanoyl, n-C12:0) → 2-Acyl-sn-glycero-3-phosphoglycerol (n-C12:0) + Dodecanoate (n-C12:0) + H+ in the periplasm. Phospholipase A1 (phosphatidylglycerol, n-C12:0) (periplasm), no gene assigned.
- H2O + Phosphatidylglycerophosphate (ditetradecanoyl, n-C14:0) → Phosphatidylglycerol (ditetradecanoyl, n-C14:0) + Phosphate in the periplasm. Phosphatidylglycerol phosphate phosphatase (periplasm, n-C14:0), encoded by WP_081698076.1.
- H2O + Phosphatidylglycerol (ditetradecanoyl, n-C14:0) → 2-Acyl-sn-glycero-3-phosphoglycerol (n-C14:0) + H+ + Tetradecanoate (n-C14:0) in the periplasm. Phospholipase A1 (phosphatidylglycerol, n-C14:0) (periplasm), no gene assigned.
- H2O + Phosphatidylglycerophosphate (ditetradec-7-enoyl, n-C14:1) → Phosphatidylglycerol (ditetradec-7-enoyl, n-C14:1) + Phosphate in the periplasm. Phosphatidylglycerol phosphate phosphatase (periplasm, n-C14:1), encoded by WP_081698076.1.
- H2O + Phosphatidylglycerol (ditetradec-7-enoyl, n-C14:1) → 2-Acyl-sn-glycero-3-phosphoglycerol (n-C14:1) + H+ + Tetradecenoate (n-C14:1) in the periplasm. Phospholipase A1 (phosphatidylglycerol, n-C14:1) (periplasm), no gene assigned.
- H2O + Phosphatidylglycerophosphate (dihexadecanoyl, n-C16:0) → Phosphatidylglycerol (dihexadecanoyl, n-C16:0) + Phosphate in the periplasm. Phosphatidylglycerol phosphate phosphatase (periplasm, n-C16:0) (EC 3.1.3.27), encoded by WP_081698076.1.
- H2O + Phosphatidylglycerol (dihexadecanoyl, n-C16:0) → 2-Acyl-sn-glycero-3-phosphoglycerol (n-C16:0) + H+ + Hexadecanoate (n-C16:0) in the periplasm. Phospholipase A1 (phosphatidylglycerol, n-C16:0) (periplasm), no gene assigned.
- H2O + Phosphatidylglycerol (dihexadecanoyl, n-C16:0) → 1-Acyl-sn-glycero-3-phosphoglycerol (n-C16:0) + H+ + Hexadecanoate (n-C16:0) in the periplasm. Phospholipase A2 (phosphatidylglycerol, n-C16:0) (periplasm), no gene assigned.
- 1-Acyl-sn-glycero-3-phosphoglycerol (n-C16:0) + H2O → Glycerophosphoglycerol + H+ + Hexadecanoate (n-C16:0) in the periplasm. Lysophospholipase L1 (2-acylglycerophosphoglycerol, n-C16:0) (periplasm), no gene assigned.
- H2O + Phosphatidylglycerophosphate (dihexadec-9-enoyl, n-C16:1) → Phosphatidylglycerol (dihexadec-9-enoyl, n-C16:1) + Phosphate in the periplasm. Phosphatidylglycerol phosphate phosphatase (periplasm, n-C16:1) (EC 3.1.3.27), encoded by WP_081698076.1.
- 2 Phosphatidylglycerol (dihexadec-9-enoyl, n-C16:1) ⇌ Cardiolipin (tetrahexadec-9-enoyl, n-C16:1) + Glycerol in the periplasm. Cardiolipin synthase (periplasmic, n-C16:1), no gene assigned.
- Cardiolipin (tetrahexadec-9-enoyl, n-C16:1) + H2O → H+ + 1,2-dihexadec-9-enoyl-sn-glycerol 3-phosphate + Phosphatidylglycerol (dihexadec-9-enoyl, n-C16:1) in the periplasm. Cardiolipin hydrolase (periplasm, n-C16:1), no gene assigned.
- H2O + 1,2-dihexadec-9-enoyl-sn-glycerol 3-phosphate → 1,2-Diacyl-sn-glycerol (dihexadec-9-enoyl, n-C16:1) + Phosphate in the periplasm. Phosphatidate phosphatase (periplasmic, n-C16:1), no gene assigned.
- H2O + Phosphatidylglycerol (dihexadec-9-enoyl, n-C16:1) → 1-Acyl-sn-glycero-3-phosphoglycerol (n-C16:1) + H+ + Hexadecenoate (n-C16:1) in the periplasm. Phospholipase A2 (phosphatidylglycerol, n-C16:1) (periplasm), no gene assigned.
- 1-Acyl-sn-glycero-3-phosphoglycerol (n-C16:1) + H2O → Glycerophosphoglycerol + H+ + Hexadecenoate (n-C16:1) in the periplasm. Lysophospholipase L1 (2-acylglycerophosphoglycerol, n-C16:1) (periplasm), no gene assigned.
- H2O + Phosphatidylglycerophosphate (dioctadecanoyl, n-C18:0) → Phosphatidylglycerol (dioctadecanoyl, n-C18:0) + Phosphate in the periplasm. Phosphatidylglycerol phosphate phosphatase (periplasm, n-C18:0) (EC 3.1.3.27), encoded by WP_081698076.1.
- H2O + Phosphatidylglycerol (dioctadecanoyl, n-C18:0) → 2-Acyl-sn-glycero-3-phosphoglycerol (n-C18:0) + H+ + Octadecanoate (n-C18:0) in the periplasm. Phospholipase A1 (phosphatidylglycerol, n-C18:0) (periplasm), no gene assigned.
- H2O + Phosphatidylglycerol (dioctadecanoyl, n-C18:0) → 1-Acyl-sn-glycero-3-phosphoglycerol (n-C18:0) + H+ + Octadecanoate (n-C18:0) in the periplasm. Phospholipase A2 (phosphatidylglycerol, n-C18:0) (periplasm), no gene assigned.
- 1-Acyl-sn-glycero-3-phosphoglycerol (n-C18:0) + H2O → Glycerophosphoglycerol + H+ + Octadecanoate (n-C18:0) in the periplasm. Lysophospholipase L1 (2-acylglycerophosphoglycerol, n-C18:0) (periplasm), no gene assigned.
- H2O + Phosphatidylglycerophosphate (dioctadec-11-enoyl, n-C18:1) → Phosphatidylglycerol (dioctadec-11-enoyl, n-C18:1) + Phosphate in the periplasm. Phosphatidylglycerol phosphate phosphatase (periplasm, n-C18:1) (EC 3.1.3.27), encoded by WP_081698076.1.
- H2O + Phosphatidylglycerol (dioctadec-11-enoyl, n-C18:1) → 2-Acyl-sn-glycero-3-phosphoglycerol (n-C18:1) + H+ + Octadecenoate (n-C18:1) in the periplasm. Phospholipase A1 (phosphatidylglycerol, n-C18:1) (periplasm), no gene assigned.
- H2O + Phosphatidylethanolamine (didodecanoyl, n-C12:0) → 2-Acyl-sn-glycero-3-phosphoethanolamine (n-C12:0) + Dodecanoate (n-C12:0) + H+ in the periplasm. Phospholipase A1 (phosphatidylethanolamine, n-C12:0) (periplasm), no gene assigned.
- H2O + Phosphatidylethanolamine (ditetradecanoyl, n-C14:0) → 2-Acyl-sn-glycero-3-phosphoethanolamine (n-C14:0) + H+ + Tetradecanoate (n-C14:0) in the periplasm. Phospholipase A1 (phosphatidylethanolamine, n-C14:0) (periplasm), no gene assigned.
- H2O + Phosphatidylethanolamine (ditetradec-7-enoyl, n-C14:1) → 2-Acyl-sn-glycero-3-phosphoethanolamine (n-C14:1) + H+ + Tetradecenoate (n-C14:1) in the periplasm. Phospholipase A1 (phosphatidylethanolamine, n-C14:1) (periplasm), no gene assigned.
- H2O + Phosphatidylethanolamine (dihexadecanoyl, n-C16:0) → 2-Acyl-sn-glycero-3-phosphoethanolamine (n-C16:0) + H+ + Hexadecanoate (n-C16:0) in the periplasm. Phospholipase A1 (phosphatidylethanolamine, n-C16:0) (periplasm) (EC 3.1.1.32), no gene assigned.
- H2O + Phosphatidylethanolamine (dihexadec-9enoyl, n-C16:1) → 2-Acyl-sn-glycero-3-phosphoethanolamine (n-C16:1) + H+ + Hexadecenoate (n-C16:1) in the periplasm. Phospholipase A1 (phosphatidylethanolamine, n-C16:1) (periplasm), no gene assigned.
- H2O + Phosphatidylethanolamine (dioctadecanoyl, n-C18:0) → 2-Acyl-sn-glycero-3-phosphoethanolamine (n-C18:0) + H+ + Octadecanoate (n-C18:0) in the periplasm. Phospholipase A1 (phosphatidylethanolamine, n-C18:0) (periplasm) (EC 3.1.1.32), no gene assigned.
- H2O + Phosphatidylethanolamine (dioctadec-11-enoyl, n-C18:1) → 2-Acyl-sn-glycero-3-phosphoethanolamine (n-C18:1) + H+ + Octadecenoate (n-C18:1) in the periplasm. Phospholipase A1 (phosphatidylethanolamine, n-C18:1) (periplasm), no gene assigned.
- H2O + 1,2-didodecanoyl-sn-glycerol 3-phosphate → 1-dodecanoyl-sn-glycerol 3-phosphate + Dodecanoate (n-C12:0) + H+ in the periplasm. Phospholipase A2 (phosphatidate, n-C12:0) (periplasm) (EC 3.1.1.4), no gene assigned.
- 1-dodecanoyl-sn-glycerol 3-phosphate + H2O → Dodecanoate (n-C12:0) + Glycerol 3-phosphate + H+ in the periplasm. Lysophospholipase L1 (2-acylglycerophosphotidate, n-C12:0) (periplasm) (EC 3.1.1.5), no gene assigned.
- H2O + 1,2-ditetradecanoyl-sn-glycerol 3-phosphate → 1-tetradecanoyl-sn-glycerol 3-phosphate + H+ + Tetradecanoate (n-C14:0) in the periplasm. Phospholipase A2 (phosphatidate, n-C14:0) (periplasm) (EC 3.1.1.4), no gene assigned.
- 1-tetradecanoyl-sn-glycerol 3-phosphate + H2O → Glycerol 3-phosphate + H+ + Tetradecanoate (n-C14:0) in the periplasm. Lysophospholipase L1 (2-acylglycerophosphotidate, n-C14:0) (periplasm) (EC 3.1.1.5), no gene assigned.
- H2O + 1,2-dihexadecanoyl-sn-glycerol 3-phosphate → 1-hexadecanoyl-sn-glycerol 3-phosphate + H+ + Hexadecanoate (n-C16:0) in the periplasm. Phospholipase A2 (phosphatidate, n-C16:0) (periplasm) (EC 3.1.1.4), no gene assigned.
- 1-hexadecanoyl-sn-glycerol 3-phosphate + H2O → Glycerol 3-phosphate + H+ + Hexadecanoate (n-C16:0) in the periplasm. Lysophospholipase L1 (2-acylglycerophosphotidate, n-C16:0) (periplasm) (EC 3.1.1.5), no gene assigned.
- H2O + 1,2-dioctadecanoyl-sn-glycerol 3-phosphate → 1-octadecanoyl-sn-glycerol 3-phosphate + H+ + Octadecanoate (n-C18:0) in the periplasm. Phospholipase A2 (phosphatidate, n-C18:0) (periplasm) (EC 3.1.1.4), no gene assigned.
- 1-octadecanoyl-sn-glycerol 3-phosphate + H2O → Glycerol 3-phosphate + H+ + Octadecanoate (n-C18:0) in the periplasm. Lysophospholipase L1 (2-acylglycerophosphotidate, n-C18:0) (periplasm) (EC 3.1.1.5), no gene assigned.
- H2O + 1,2-dioctadec-11-enoyl-sn-glycerol 3-phosphate → 1-octadec-11-enoyl-sn-glycerol 3-phosphate + H+ + Octadecenoate (n-C18:1) in the periplasm. Phospholipase A2 (phosphatidate, n-C18:1) (periplasm), no gene assigned.
- 1-octadec-11-enoyl-sn-glycerol 3-phosphate + H2O → Glycerol 3-phosphate + H+ + Octadecenoate (n-C18:1) in the periplasm. Lysophospholipase L1 (2-acylglycerophosphotidate, n-C18:1) (periplasm), no gene assigned.

Subsystem: Glycerophospholipid metabolism